Nucleotide excision repair - Aspergillus niger (black aspergilli)
KEGG pathway ang03420
Organism: Aspergillus niger (black aspergilli) (Eukaryotes > Fungi > Ascomycetes > Eurotiomycetes)
Genes are placed on KEGG's reference pathway by orthology. The organism may not use every step.
Class: Genetic Information Processing > Replication and repair

Nucleotide excision repair (NER) is a mechanism to recognize and repair bulky DNA damage caused by compounds, environmental carcinogens, and exposure to UV-light. In humans hereditary defects in the NER pathway are linked to at least three diseases: xeroderma pigmentosum (XP), Cockayne syndrome (CS), and trichothiodystrophy (TTD). The repair of damaged DNA involves at least 30 polypeptides within two different sub-pathways of NER known as transcription-coupled repair (TCR-NER) and global genome repair (GGR-NER). TCR refers to the expedited repair of lesions located in the actively transcribed strand of genes by RNA polymerase II (RNAP II). In GGR-NER the first step of damage recognition involves XPC-hHR23B complex together with XPE complex (in prokaryotes, uvrAB complex). The following steps of GGR-NER and TCR-NER are similar.

Genes:
An07g08490 (ANI_1_2062064): ATP-dependent DNA helicase [K03657; EC 5.6.2.4]
An17g02100 (ANI_1_294154): E3 ubiquitin-protein ligase RBX1 [K03868; EC 2.3.2.32]
An08g07830 (ANI_1_2152074): UV-damaged DNA binding protein [K10610]
An09g02820 (ANI_1_1244084): DNA repair protein Rad4 [K10838]
An02g03720 (ANI_1_2430024): rad4 family protein [K10838]
An04g07490 (ANI_1_1194184): WD repeat protein [K10570]
An14g01060 (ANI_1_1096124): DNA repair protein Rhp26/Rad26 [K10841]
An04g03810 (ANI_1_1776184): RNA polymerase II transcription factor B subunit 3 [K10842]
An17g00250 (ANI_1_378154): hypothetical protein [K06634]
An09g05640 (ANI_1_704084): DNA repair helicase ercc3 [K10843; EC 5.6.2.4]
An08g07060 (ANI_1_992074): DNA repair helicase rad15 [K10844; EC 5.6.2.3]
An09g01660 (ANI_1_166084): RNA polymerase II transcription factor B subunit 5 [K10845]
An04g04810 (ANI_1_1872184): RNA polymerase II transcription factor [K03141]
An09g06810 (ANI_1_1576084): TFIIH basal transcription factor complex p47 subunit [K03142]
An18g03180 (ANI_1_400164): transcription factor TFIIH complex subunit [K03143]
An14g00480 (ANI_1_86124): TFIIH and nucleotide excision repair factor 3 complexes subunit [K03144]
An03g02890 (ANI_1_1212034): single-stranded DNA endonuclease [K10846]
An03g03720 (ANI_1_438034): DNA repair protein rad14 [K10847]
An02g14980 (ANI_1_2080024): replication factor A protein 1 [K07466]
An08g07600 (ANI_1_2138074): possible replication factor-a protein [K10739]
An12g07910 (ANI_1_962104): DNA repair protein RAD1 [K10848; EC 3.1.-.-]
An04g00580 (ANI_1_1544184): mating-type switch/DNA repair protein Swi10/Rad10 [K10849]
An15g07150 (ANI_1_982134): DNA polymerase delta catalytic subunit [K02327; EC 2.7.7.7]
An04g02280 (ANI_1_476184): DNA polymerase delta subunit 2 [K02328]
An04g08720 (ANI_1_1296184): hypothetical protein [K03504]
An11g00720 (ANI_1_112094): DNA polymerase delta subunit 4 [K03505]
ANI_1_116094: DNA polymerase delta subunit 4 [K03505]
An16g03060 (ANI_1_434144): DNA polymerase epsilon catalytic subunit A [K02324; EC 2.7.7.7]
An02g14830 (ANI_1_2054024): DNA polymerase epsilon subunit B [K02325; EC 2.7.7.7]
An02g04290 (ANI_1_598024): replication factor C subunit 1 [K10754]
An15g00270 (ANI_1_52134): replication factor C subunit 4 [K10755]
An02g11980 (ANI_1_1662024): replication factor C subunit 2 [K10755]
An02g04320 (ANI_1_604024): replication factor C subunit 5 [K10756]
An16g01580 (ANI_1_210144): replication factor C subunit 3 [K10756]
An02g06890 (ANI_1_2644024): DNA ligase 3 [K10747; EC 6.5.1.1, 6.5.1.6, 6.5.1.7]
An12g04690 (ANI_1_594104): DNA ligase Cdc9 [K10747; EC 6.5.1.1, 6.5.1.6, 6.5.1.7]

Related pathways:
RNA polymerase; Ubiquitin mediated proteolysis
